Organism: Schrenkiella parvula
Source: MapMan bin assignment (PLAZA 5.0)

Cation-transporting (1):
Sp2g23580

MapMan bin: Solute transport > primary active transport > P-type ATPase superfamily > P5 family
Identifier: 24.1.2.5
Parent bin: Solute transport > primary active transport > P-type ATPase superfamily
Child terms with annotated genes: Solute transport > primary active transport > P-type ATPase superfamily > P5 family > P5-type cation-transporting ATPase (MIA) (1)
